MapMan bin: Protein homeostasis > ubiquitin-proteasome system > ubiquitin-fold protein conjugation > ubiquitin conjugation (ubiquitylation) > ubiquitin-ligase E3 activities > RING-domain E3 ligase activities > E3 ubiquitin ligase (PIR)
Species: Lonicera japonica
Database: MapMan bin assignment (PLAZA 5.0)
Identifier: 19.2.2.1.4.3.7
Parent bin: Protein homeostasis > ubiquitin-proteasome system > ubiquitin-fold protein conjugation > ubiquitin conjugation (ubiquitylation) > ubiquitin-ligase E3 activities > RING-domain E3 ligase activities

Genes assigned to this bin (8):
Lj8C291T15, Lj8A292T30, Lj1A42T61, Lj9A48T13, Lj9A79T11, Lj2A242T74, Lj3A806T49, Lj6C665T9
